PHAs Metabolism in Thioflavicoccus mobilis 8321
Subsystem of EMBL GEMs Thioflavicoccus mobilis 8321, a genome-scale metabolic model of Thioflavicoccus mobilis 8321. It holds 10 reactions and 1 gene.
The model file names no subsystems; reactions are grouped by the subsystem or pathway that their identifiers have in BiGG, VMH, KEGG or MetaCyc, so a group may be only a fragment of its pathway.

1. 3 Hydroxyacyl ACPCoA Transacylase
   (R)-3-Hydroxydecanoyl-[acyl-carrier protein] + CoA <=> Acyl carrier protein + (R)-Hydroxydecanoyl-CoA  (cytosol)

2. 3 Hydroxyacyl ACPCoA Transacylase
   (R)-3-Hydroxydodecanoyl-[acyl-carrier protein] + CoA <=> Acyl carrier protein + (R)-3-Hydroxydodecanoyl-CoA  (cytosol)

3. 3 Hydroxyacyl ACPCoA Transacylase
   (R)-3-Hydroxytetradecanoyl-[acyl-carrier protein] + CoA <=> Acyl carrier protein + (R)-3-hydroxytetradecanoyl-coa  (cytosol)

4. 3 Hydroxyacyl ACPCoA Transacylase
   (R)-3-Hydroxyhexanoyl-[acyl-carrier protein] + CoA <=> Acyl carrier protein + (R)-Hydroxyhexanoyl-CoA  (cytosol)

5. 3 Hydroxyacyl ACPCoA Transacylase
   (R)-3-Hydroxyoctanoyl-[acyl-carrier protein] + CoA <=> Acyl carrier protein + (R)-Hydroxyoctanoyl-CoA  (cytosol)

6. 3R  3 Hydroxyacyl CoANADP oxidoreductase, EC 1.1.1.36
   3-Oxooctanoyl-CoA + H+ + NADPH <=> NADP+ + (R)-Hydroxyoctanoyl-CoA  (cytosol)
   Genes: WP_015281249.1

7. 3R  3 Hydroxyacyl CoANADP oxidoreductase, EC 1.1.1.36
   3-Oxohexanoyl-CoA + H+ + NADPH <=> NADP+ + (R)-Hydroxyhexanoyl-CoA  (cytosol)
   Genes: WP_015281249.1

8. 3R  3 Hydroxyacyl CoANADP oxidoreductase, EC 1.1.1.36
   3-Oxotetradecanoyl-CoA + H+ + NADPH <=> NADP+ + (R)-3-hydroxytetradecanoyl-coa  (cytosol)
   Genes: WP_015281249.1

9. R  Hydroxyacyl CoANADP oxidoreductase
   3-Oxododecanoyl-CoA + H+ + NADPH <=> NADP+ + (R)-3-Hydroxydodecanoyl-CoA  (cytosol)
   Genes: WP_015281249.1

10. 3R  3 Hydroxyacyl CoANADP oxidoreductase, EC 1.1.1.36
   3-Oxodecanoyl-CoA + H+ + NADPH <=> NADP+ + (R)-Hydroxydecanoyl-CoA  (cytosol)
   Genes: WP_015281249.1